# RNA biosynthesis > RNA polymerase II-dependent transcription > transcription initiation > SNAP snRNA transcription factor complex

Organism: Salvia bowleyana
Source: MapMan bin assignment (PLAZA 5.0)

RNA biosynthesis > RNA polymerase II-dependent transcription > transcription initiation > SNAP snRNA transcription factor complex > component SNAPC1 (1):
SalBow1G4424

RNA biosynthesis > RNA polymerase II-dependent transcription > transcription initiation > SNAP snRNA transcription factor complex > component SNAPC4 (1):
SalBow1G8605

Identifier: 15.3.3.7
Parent bin: RNA biosynthesis > RNA polymerase II-dependent transcription > transcription initiation
Child terms with annotated genes: RNA biosynthesis > RNA polymerase II-dependent transcription > transcription initiation > SNAP snRNA transcription factor complex > component SNAPC1 (1); RNA biosynthesis > RNA polymerase II-dependent transcription > transcription initiation > SNAP snRNA transcription factor complex > component SNAPC4 (1)
